# Cobalamin transport and metabolism - Marinitoga sp. 1137
KEGG pathway marn04980
Organism: Marinitoga sp. 1137 (Prokaryotes > Bacteria > Thermotogota > Marinitoga)
Projected from a reference pathway through KEGG orthologs, so not all of it need apply to this organism.
Only part of this genome's gene assignments is listed here.
Class: Organismal Systems > Digestive system

Interactions and regulation (reference wiring, genes placed by orthology):
  Key: -> activation, -| inhibition, => induced expression, =| repressed expression, --- binding, -+- dissociation, ..> indirect effect, -/- lost interaction, ... state change.
  LN42_02860 [MMAB] -> Cob(II)alamin (binding/association)
  Cobamide coenzyme --- LN42_09860 [MMAA]

Genes:
  LN42_08355: homocysteine methyltransferase [K00548; EC 2.1.1.13]
  LN42_02860: ATP--cobalamin adenosyltransferase [K00798; EC 2.5.1.17]
  LN42_09860: GTPase [K07588; EC 3.6.5.-]
